One subsystem of 16bestgem Saccharina japonica, a genome-scale metabolic model of Saccharina japonica: 7 reactions and 20 genes.

- UDP-N-acetyl-α-D-glucosamine + a 3-O-[β-D-GlcA-(1→3)-β-D-Gal-(1→3)-β-D-Gal-(1→4)-β-D-Xyl]-[core protein] → a 3-O-[α-D-GlcNAc-(1→4)-β-D-GlcA-(1→3)-β-D-Gal-(1→3)-β-D-Gal-(1→4)-β-D-Xyl]-[core protein] + H+ + UDP in the cytosol. 2.4.1.223-RXN, encoded by (SJ03240) or (SJ15659).
- UDP-α-D-glucuronate + a 3-O-[α-D-GlcNAc-(1→4)-β-D-GlcA-(1→3)-β-D-Gal-(1→3)-β-D-Gal-(1→4)-β-D-Xyl]-[core protein] → H+ + a 3-O-[β-D-GlcA-(1→3)-α-D-GlcNAc-(1→4)-β-D-GlcA-(1→3)-β-D-Gal-(1→3)-β-D-Gal-(1→4)-β-D-Xyl]-[core protein] + UDP in the cytosol. N-acetylglucosaminyl-proteoglycan 4-beta-glucuronosyltransferase, encoded by (SJ03240) or (SJ15659) or (SJ08295 and SJ07780 and SJ08296 and SJ08300) or (SJ14184) or (SJ14192) or (SJ11522 and SJ01052 and SJ14192) or (SJ11522 and SJ01052 and SJ14192 and SJ14184) or (SJ13904).
- UDP-N-acetyl-α-D-glucosamine + a 3-O-[β-D-GlcA-(1→3)-α-D-GlcNAc-(1→4)-β-D-GlcA-(1→3)-β-D-Gal-(1→3)-β-D-Gal-(1→4)-β-D-Xyl]-[core protein] → a 3-O-[α-D-GlcNAc-(1→4)-β-D-GlcA-(1→3)-α-D-GlcNAc-(1→4)-β-D-GlcA-(1→3)-β-D-Gal-(1→3)-β-D-Gal-(1→4)-β-D-Xyl]-[core protein] + UDP + H+ in the cytosol. UDP-N-acetyl-D-glucosamine:beta-D-glucuronosyl-(1->4)-N-acetyl-alpha-D-glucosaminyl-proteoglycan 4-alpha-N-acetylglucosaminyltransferase, encoded by (SJ14184) or (SJ14192) or (SJ08295 and SJ07780 and SJ08296 and SJ08300) or (SJ03240) or (SJ15659) or (SJ11522 and SJ01052 and SJ14192) or (SJ11522 and SJ01052 and SJ14192 and SJ14184) or (SJ13904).
- a [heparan-sulfate]-containing 2-O-sulfo-α-L-iduronate + 3'-phosphoadenylyl-sulfate → a [heparan sulfate] containing α-D-glucosamine 3-sulfate + adenosine 3',5'-bisphosphate + H+ in the cytosol. 3'-phosphoadenylyl-sulfate:[heparan sulfate]-glucosamine 3-sulfotransferase, encoded by (SJ00944) or (SJ07694) or (SJ17721).
- a deacetylated heparosan-[core protein] + 3'-phosphoadenylyl-sulfate → a heparan sulfate containing α-D-N-sulfoglucosamine + adenosine 3',5'-bisphosphate in the cytosol. [heparan sulfate]-glucosamine N-sulfotransferase, encoded by SJ04970.
- a heparan sulfate containing α-D-N-sulfoglucosamine + 3'-phosphoadenylyl-sulfate → a [heparan sulfate] containing α-D-N-sulfoglucosamine 3-O-sulfate + adenosine 3',5'-bisphosphate + H+ in the cytosol. [heparan sulfate]-glucosamine 3-sulfotransferase 1, encoded by (SJ21424) or (SJ17721) or (SJ07694) or (SJ00944) or (SJ08012) or (SJ20108).
- a heparan sulfate containing α-D-N-sulfoglucosamine + 3'-phosphoadenylyl-sulfate → a [heparan sulfate] containing α-D-N-sulfoglucosamine 3-O-sulfate + adenosine 3',5'-bisphosphate + H+ in the cytosol. 3'-phosphoadenylyl-sulfate:[heparan sulfate]-glucosamine 3-sulfotransferase, encoded by (SJ13949 and SJ13950) or (SJ20108).

Genes: SJ03240, SJ15659, SJ14184, SJ14192, SJ08295, SJ07780, SJ08296, SJ08300, SJ11522, SJ01052, SJ13904, SJ21424, SJ17721, SJ07694, SJ00944, SJ08012, SJ20108, SJ13949, SJ13950, SJ04970

Subsystem: heparan sulfate biosynthesis